# Nutrient uptake > nitrogen assimilation > nitrate uptake system > regulatory factor (NRT3)

Organism: Solanum tuberosum
Source: MapMan bin assignment (PLAZA 5.0)

Genes assigned to this bin (1):
- LOC102587134 (high-affinity nitrate transporter 3.1)

Identifier: 25.1.2.6
Parent bin: Nutrient uptake > nitrogen assimilation > nitrate uptake system
